Redox Metabolism in Thermobifida fusca YX
Subsystem of EMBL GEMs Thermobifida fusca YX, a genome-scale metabolic model of Thermobifida fusca YX. It holds 4 reactions and 5 genes.
The model file names no subsystems; reactions are grouped by the subsystem or pathway that their identifiers have in BiGG, VMH, KEGG or MetaCyc, so a group may be only a fragment of its pathway.

1. Aldehyde dehydrogenase  formaldehyde  NAD (ALDD1), EC 1.2.1.46
   Formaldehyde + H2O + NAD+ -> Formate + 2 H+ + NADH  (cytosol)
   Genes: TFU_RS06330 [WP_011291711_1] or WP_011291902.1 or TFU_RS07370 [WP_011291920_1]

2. BMNMSHS
   Mycothiol (reduced) + Bimane -> 2 H+ + Bimane conjugated mycothiol (mtb)  (cytosol)

3. Cys-1D-myo-inositol 2-deoxy-D-glucopyranoside synthase (CIGAMS)
   ATP + L-Cysteine + 1D-myo-inositol 2-deoxy-D-glucopyranoside -> AMP + 2 H+ + Diphosphate + Cys-1D-myo-inositol 2-deoxy-D-glucopyranoside  (cytosol)
   Genes: mshC [WP_011292256_1]

4. Formyl coa hydrolase (FCOAH2), EC 3.1.2.10
   Formyl-CoA + H2O -> CoA + Formate + H+  (cytosol)
   Genes: tesB [WP_011290978_1]

Genes: TFU_RS06330, WP_011291902.1, TFU_RS07370, mshC, tesB